# Cellular respiration > oxidative phosphorylation > ATP synthase complex > peripheral MF1 subcomplex > subunit delta_

Organism: Oryza sativa ssp. indica
Source: MapMan bin assignment (PLAZA 5.0)

Genes assigned to this bin (1):
- OsR498G0714351000.01

Identifier: 2.4.6.2.5
Parent bin: Cellular respiration > oxidative phosphorylation > ATP synthase complex > peripheral MF1 subcomplex
